RNA polymerase in Bacillus anthracis Ames

Genome GCF_000007845.1 (Bacilli); 10 of 16 orthologous groups present.

- RpoA, DNA-directed RNA polymerase, alpha subunit/40 kD subunit (COG0202): BA_RS00745 (WP_000569643.1, 314 aa)
- RpoB, DNA-directed RNA polymerase, beta subunit/140 kD subunit (COG0085): BA_RS00570 (WP_000147548.1, 1177 aa)
- RpoC, DNA-directed RNA polymerase, beta' subunit/160 kD subunit (COG0086): BA_RS00575 (WP_000567940.1, 1203 aa)
- RpoD, DNA-directed RNA polymerase, sigma subunit (sigma70/sigma32) (COG0568): BA_RS21245 (WP_000764058.1, 373 aa)
- RpoE, DNA-directed RNA polymerase specialized sigma subunit, sigma24 family (COG1595): BA_RS00525 (WP_000387199.1, 218 aa), BA_RS00960 (WP_000514137.1, 163 aa), BA_RS03415 (WP_000868988.1, 185 aa), BA_RS05275 (WP_000344020.1, 177 aa), BA_RS05615 (WP_000823997.1, 161 aa), BA_RS08555 (WP_000839994.1, 188 aa), BA_RS08710 (WP_254904532.1, 181 aa), BA_RS10220 (WP_000834222.1, 192 aa), BA_RS11780 (WP_000447156.1, 289 aa), BA_RS11975 (WP_000438323.1, 177 aa), BA_RS13040 (WP_001193467.1, 176 aa), BA_RS13315 (WP_000337487.1, 228 aa), BA_RS14140 (WP_000344748.1, 192 aa), BA_RS15700 (WP_000401913.1, 166 aa), BA_RS17175 (WP_000864744.1, 177 aa), BA_RS17865 (WP_001153113.1, 167 aa), BA_RS23070 (WP_000057191.1, 181 aa), BA_RS25880 (WP_003160679.1, 156 aa), BA_RS26430 (WP_000391659.1, 175 aa)
- RpoE, DNA-directed RNA polymerase, delta subunit (COG3343): BA_RS26315 (WP_000346288.1, 175 aa)
- RpoEps, DNA-dependent RNA polymerase auxiliary subunit epsilon (COG5503): BA_RS19685 (WP_000576443.1, 70 aa)
- RpoN, DNA-directed RNA polymerase specialized sigma subunit, sigma54 homolog (COG1508): BA_RS25335 (WP_000647981.1, 435 aa)
- RpoZ, DNA-directed RNA polymerase, subunit K/omega (COG1758): BA_RS18840 (WP_000933970.1, 70 aa)
- FliA, DNA-directed RNA polymerase specialized sigma subunit (COG1191): BA_RS05110 (WP_011178656.1, 258 aa), BA_RS16430 (WP_003160074.1, 240 aa)
Not found in this genome: RpoF (COG1460), RPB5 (COG2012), RPB7 (COG1095), RPB9 (COG1594), RPB11 (COG1761), RPC10 (COG1996)
